Fatty Acid Metabolism in Desulfovibrio putealis DSM 16056
Subsystem of EMBL GEMs Desulfovibrio putealis DSM 16056, a genome-scale metabolic model of Desulfovibrio putealis DSM 16056. It holds 4 reactions.
The model file names no subsystems; reactions are grouped by the subsystem or pathway that their identifiers have in BiGG, VMH, KEGG or MetaCyc, so a group may be only a fragment of its pathway.

1. FAO10
   ATP + 9 CoA + 7 FAD + 8 H2O + 8 NAD+ + Octadecenoate (n-C18:1) => 9 Acetyl-CoA + AMP + 7 FADH2 + 8 H+ + 8 NADH + Diphosphate  (cytosol)

2. PLIPA1E160, EC 3.1.1.32
   H2O + Phosphatidylethanolamine (dihexadecanoyl, n-C16:0) => 2-Acyl-sn-glycero-3-phosphoethanolamine (n-C16:0) + H+ + Hexadecanoate (n-C16:0)  (cytosol)

3. PLIPA1E180, EC 3.1.1.32
   H2O + Phosphatidylethanolamine (dioctadecanoyl, n-C18:0) => 2-Acyl-sn-glycero-3-phosphoethanolamine (n-C18:0) + H+ + Octadecanoate (n-C18:0)  (cytosol)

4. Fatty acid oxidation (octadecanoate) (FAO3)
   ATP + 9 CoA + 8 FAD + 8 H2O + 8 NAD+ + Octadecanoate (n-C18:0) => 9 Acetyl-CoA + AMP + 8 FADH2 + 8 H+ + 8 NADH + Diphosphate  (cytosol)